A KEGG organism pathway
Organism: Geomonas paludis (Prokaryotes > Bacteria > Thermodesulfobacteriota > Geomonas)
The steps and any description are KEGG's general ones. This genome's genes are matched to them by orthology.

## Reaction sequence 1 (genes listed for only part of it)
1) Tetrahydrofolate <=> 5,10-Methylenetetrahydrofolate. 5,10-Methylenetetrahydrofolate + Glycine + H2O <=> Tetrahydrofolate + L-Serine (R00945, EC 2.1.2.1). Catalysed by glycine hydroxymethyltransferase: M1B72_15625.
2) 5,10-Methylenetetrahydrofolate <=> 5,10-Methenyltetrahydrofolate. 5,10-Methylenetetrahydrofolate + NADP+ <=> 5,10-Methenyltetrahydrofolate + NADPH (R01220, EC 1.5.1.5). Catalysed by methylenetetrahydrofolate dehydrogenase (NADP+) / methenyltetrahydrofolate cyclohydrolase: folD (M1B72_07385), M1B72_14770.
3) 5,10-Methenyltetrahydrofolate <=> 10-Formyltetrahydrofolate. 5,10-Methenyltetrahydrofolate + H2O <=> 10-Formyltetrahydrofolate + H+ (R01655, EC 3.5.4.9). Catalysed by methylenetetrahydrofolate dehydrogenase (NADP+) / methenyltetrahydrofolate cyclohydrolase: folD, M1B72_14770.
4) 10-Formyltetrahydrofolate <=> Tetrahydrofolate. Reaction R00943. No gene is listed for this step.

## Reaction sequence 2 (genes listed for only part of it)
1) L-Methionine => S-Adenosyl-L-methionine. Orthophosphate + Diphosphate + S-Adenosyl-L-methionine <=> ATP + L-Methionine + H2O (R00177, EC 2.5.1.6). Catalysed by S-adenosylmethionine synthetase: metK (M1B72_06425), M1B72_16605.
2) S-Adenosyl-L-methionine => S-Adenosyl-L-homocysteine. S-Adenosyl-L-methionine + DNA cytosine <=> S-Adenosyl-L-homocysteine + 5-Methylcytosine in DNA (R04858, EC 2.1.1.37). Catalysed by DNA (cytosine-5)-methyltransferase 1: dcm (M1B72_17730).
3) S-Adenosyl-L-homocysteine => L-Homocysteine. S-Adenosyl-L-homocysteine + H2O <=> Adenosine + L-Homocysteine (R00192, EC 3.13.2.1). Catalysed by adenosylhomocysteinase: ahcY (M1B72_06450).
4) L-Serine + L-Homocysteine => L-Cystathionine. Reaction R01290. No gene is listed for this step.

## Further reactions
5-Methyltetrahydrofolate <=> Tetrahydrofolate. 5-Methyltetrahydrofolate + L-Homocysteine <=> Tetrahydrofolate + L-Methionine (R00946, EC 2.1.1.13). Catalysed by 5-methyltetrahydrofolate--homocysteine methyltransferase: M1B72_20565; methionine synthase / methylenetetrahydrofolate reductase (NADH): M1B72_18620.
Tetrahydrofolate <=> 5,10-Methylenetetrahydrofolate. [Protein]-S8-aminomethyldihydrolipoyllysine + Tetrahydrofolate <=> Dihydrolipoylprotein + 5,10-Methylenetetrahydrofolate + Ammonia (R04125, EC 2.1.2.10). Catalysed by glycine cleavage system T protein (aminomethyltransferase): gcvT (M1B72_19775).
Dihydrofolate <=> Tetrahydrofolate. Tetrahydrofolate + NAD+ <=> Dihydrofolate + NADH + H+ (R00936, EC 1.5.1.3). Catalysed by dihydrofolate reductase: M1B72_14185.
Dihydrofolate <=> Tetrahydrofolate. Tetrahydrofolate + NADP+ <=> Dihydrofolate + NADPH + H+ (R00939, EC 1.5.1.3). Catalysed by dihydrofolate reductase: M1B72_14185.
5,10-Methylenetetrahydrofolate <=> Tetrahydrofolate. 5,10-Methylenetetrahydrofolate + dUMP + NADPH + H+ <=> Tetrahydrofolate + dTMP + NADP+ (R06613, EC 2.1.1.148). Catalysed by thymidylate synthase (FAD): thyX (M1B72_02055).
5,10-Methylenetetrahydrofolate => 5-Methyltetrahydrofolate. 5-Methyltetrahydrofolate + NAD+ <=> 5,10-Methylenetetrahydrofolate + NADH + H+ (R07168, EC 1.5.1.54). Catalysed by methylenetetrahydrofolate reductase (NADH): M1B72_16715; methionine synthase / methylenetetrahydrofolate reductase (NADH): M1B72_18620.
5,10-Methenyltetrahydrofolate => Folinic acid. Folinic acid <=> 5,10-Methenyltetrahydrofolate + H2O (R02300, EC 2.1.2.10). Catalysed by glycine cleavage system T protein (aminomethyltransferase): gcvT.
Folinic acid => 5,10-Methenyltetrahydrofolate. ATP + Folinic acid + H+ <=> ADP + Orthophosphate + 5,10-Methenyltetrahydrofolate (R02301, EC 6.3.3.2). Catalysed by 5-formyltetrahydrofolate cyclo-ligase: M1B72_04575.
5,10-Methenyltetrahydrofolate => Tetrahydrofolate. 5'-Phosphoribosylglycinamide + 5,10-Methenyltetrahydrofolate + H2O <=> 5'-Phosphoribosyl-N-formylglycinamide + Tetrahydrofolate (R04326, EC 2.1.2.2). Catalysed by phosphoribosylglycinamide formyltransferase 1: purN (M1B72_09670).
10-Formyltetrahydrofolate <=> Tetrahydrofolate. 10-Formyltetrahydrofolate + 5'-Phosphoribosylglycinamide <=> Tetrahydrofolate + 5'-Phosphoribosyl-N-formylglycinamide (R04325, EC 2.1.2.2). Catalysed by phosphoribosylglycinamide formyltransferase 1: purN.
10-Formyltetrahydrofolate <=> Tetrahydrofolate. 10-Formyltetrahydrofolate + 1-(5'-Phosphoribosyl)-5-amino-4-imidazolecarboxamide <=> Tetrahydrofolate + 1-(5'-Phosphoribosyl)-5-formamido-4-imidazolecarboxamide (R04560, EC 2.1.2.3). Catalysed by phosphoribosylaminoimidazolecarboxamide formyltransferase / IMP cyclohydrolase: purH (M1B72_03285).
Folate => Tetrahydrofolate. Tetrahydrofolate + 2 NAD+ <=> Folate + 2 NADH + 2 H+ (R00937, EC 1.5.1.3). Catalysed by dihydrofolate reductase: M1B72_14185.
Folate => Tetrahydrofolate. Tetrahydrofolate + 2 NADP+ <=> Folate + 2 NADPH + 2 H+ (R00940, EC 1.5.1.3). Catalysed by dihydrofolate reductase: M1B72_14185.
Folate <=> Dihydrofolate. Dihydrofolate + NAD+ <=> Folate + NADH + H+ (R02235, EC 1.5.1.3). Catalysed by dihydrofolate reductase: M1B72_14185.
Folate <=> Dihydrofolate. Dihydrofolate + NADP+ <=> Folate + NADPH + H+ (R02236, EC 1.5.1.3). Catalysed by dihydrofolate reductase: M1B72_14185.

## Other genes on the map
gcvPA (M1B72_19765): aminomethyl-transferring glycine dehydrogenase subunit GcvPA [K00282; EC 1.4.4.2]
gcvPB (M1B72_19760): aminomethyl-transferring glycine dehydrogenase subunit GcvPB [K00283; EC 1.4.4.2]
lpdA (M1B72_18140): dihydrolipoyl dehydrogenase [K00382; EC 1.8.1.4]
gcvH (M1B72_07705): glycine cleavage system protein GcvH [K02437]
gcvH (M1B72_19770): glycine cleavage system protein GcvH [K02437]

The pathway described above: One carbon pool by folate - Geomonas paludis
KEGG pathway gpl00670
Class: Metabolism > Metabolism of cofactors and vitamins

## Modules complete in this genome
Glycine cleavage system (M00621)
